Aminoacyl-tRNA biosynthesis - Adhaeribacter swui
KEGG pathway aswu00970
Organism: Adhaeribacter swui (Prokaryotes > Bacteria > Bacteroidota > Adhaeribacter)
Genes are placed on KEGG's reference pathway by orthology. The organism may not use every step.
Class: Genetic Information Processing > Translation

## Reactions
  L-Tyrosine => L-Tyrosyl-tRNA(Tyr). ATP + L-Tyrosine + tRNA(Tyr) <=> AMP + Diphosphate + L-Tyrosyl-tRNA(Tyr) (R02918, EC 6.1.1.1). Catalysed by tyrosyl-tRNA synthetase: HUW51_20910.
  L-Alanine => L-Alanyl-tRNA. ATP + L-Alanine + tRNA(Ala) <=> AMP + Diphosphate + L-Alanyl-tRNA (R03038, EC 6.1.1.7). Catalysed by alanyl-tRNA synthetase: alaS (HUW51_21660).
  L-Arginine => L-Arginyl-tRNA(Arg). ATP + L-Arginine + tRNA(Arg) <=> AMP + Diphosphate + L-Arginyl-tRNA(Arg) (R03646, EC 6.1.1.19). Catalysed by arginyl-tRNA synthetase: HUW51_18525.
  L-Asparagine => L-Asparaginyl-tRNA(Asn). ATP + L-Asparagine + tRNA(Asn) <=> AMP + Diphosphate + L-Asparaginyl-tRNA(Asn) (R03648, EC 6.1.1.22). Catalysed by asparaginyl-tRNA synthetase: asnS (HUW51_02465).
  L-Asparaginyl-tRNA(Asn) => L-Aspartyl-tRNA(Asn). L-Asparaginyl-tRNA(Asn) + L-Glutamate + Orthophosphate + ADP <=> L-Aspartyl-tRNA(Asn) + L-Glutamine + ATP + H2O (R04212, EC 6.3.5.6). Catalysed by aspartyl-tRNA(Asn)/glutamyl-tRNA(Gln) amidotransferase subunit A: gatA (HUW51_02810); aspartyl-tRNA(Asn)/glutamyl-tRNA(Gln) amidotransferase subunit B: gatB (HUW51_21655); aspartyl-tRNA(Asn)/glutamyl-tRNA(Gln) amidotransferase subunit C: gatC (HUW51_13525).
  L-Cysteine => L-Cysteinyl-tRNA(Cys). ATP + L-Cysteine + tRNA(Cys) <=> AMP + Diphosphate + L-Cysteinyl-tRNA(Cys) (R03650, EC 6.1.1.16). Catalysed by cysteinyl-tRNA synthetase: HUW51_09490.
  Glutaminyl-tRNA => L-Glutamyl-tRNA(Gln). Glutaminyl-tRNA + L-Glutamate + Orthophosphate + ADP <=> L-Glutamyl-tRNA(Gln) + L-Glutamine + ATP + H2O (R03905, EC 6.3.5.7). Catalysed by aspartyl-tRNA(Asn)/glutamyl-tRNA(Gln) amidotransferase subunit A: gatA; aspartyl-tRNA(Asn)/glutamyl-tRNA(Gln) amidotransferase subunit B: gatB; aspartyl-tRNA(Asn)/glutamyl-tRNA(Gln) amidotransferase subunit C: gatC.
  Glycine => Glycyl-tRNA(Gly). ATP + Glycine + tRNA(Gly) <=> AMP + Diphosphate + Glycyl-tRNA(Gly) (R03654, EC 6.1.1.14). Catalysed by glycyl-tRNA synthetase: HUW51_07980.
  L-Histidine => L-Histidyl-tRNA(His). ATP + L-Histidine + tRNA(His) <=> AMP + Diphosphate + L-Histidyl-tRNA(His) (R03655, EC 6.1.1.21). Catalysed by histidyl-tRNA synthetase: hisS (HUW51_20605).
  L-Isoleucine => L-Isoleucyl-tRNA(Ile). ATP + L-Isoleucine + tRNA(Ile) <=> AMP + Diphosphate + L-Isoleucyl-tRNA(Ile) (R03656, EC 6.1.1.5). Catalysed by isoleucyl-tRNA synthetase: HUW51_07970.
  L-Leucine => L-Leucyl-tRNA. ATP + L-Leucine + tRNA(Leu) <=> AMP + Diphosphate + L-Leucyl-tRNA (R03657, EC 6.1.1.4). Catalysed by leucyl-tRNA synthetase: HUW51_21790.
  L-Lysine => L-Lysyl-tRNA. ATP + L-Lysine + tRNA(Lys) <=> AMP + Diphosphate + L-Lysyl-tRNA (R03658, EC 6.1.1.6). Catalysed by lysyl-tRNA synthetase, class II: lysS (HUW51_06445).
  L-Methionine => L-Methionyl-tRNA. ATP + L-Methionine + tRNA(Met) <=> AMP + Diphosphate + L-Methionyl-tRNA (R03659, EC 6.1.1.10). Catalysed by methionyl-tRNA synthetase: metG (HUW51_04765).
  L-Methionyl-tRNA + 10-Formyltetrahydrofolate <=> Tetrahydrofolate + N-Formylmethionyl-tRNA (R03940, EC 2.1.2.9). Catalysed by methionyl-tRNA formyltransferase: HUW51_14165, HUW51_19870.
  L-Phenylalanine => L-Phenylalanyl-tRNA(Phe). ATP + L-Phenylalanine + tRNA(Phe) <=> AMP + Diphosphate + L-Phenylalanyl-tRNA(Phe) (R03660, EC 6.1.1.20). Catalysed by phenylalanyl-tRNA synthetase alpha chain: pheS (HUW51_15720); phenylalanyl-tRNA synthetase beta chain: HUW51_11750.
  L-Proline => L-Prolyl-tRNA(Pro). ATP + L-Proline + tRNA(Pro) <=> AMP + Diphosphate + L-Prolyl-tRNA(Pro) (R03661, EC 6.1.1.15). Catalysed by prolyl-tRNA synthetase: HUW51_06900.
  L-Serine => L-Seryl-tRNA(Ser). ATP + L-Serine + tRNA(Ser) <=> AMP + Diphosphate + L-Seryl-tRNA(Ser) (R03662, EC 6.1.1.11). Catalysed by seryl-tRNA synthetase: serS (HUW51_04035).
  L-Threonine => L-Threonyl-tRNA(Thr). ATP + L-Threonine + tRNA(Thr) <=> AMP + Diphosphate + L-Threonyl-tRNA(Thr) (R03663, EC 6.1.1.3). Catalysed by threonyl-tRNA synthetase: thrS (HUW51_20830).
  L-Tryptophan => L-Tryptophanyl-tRNA(Trp). ATP + L-Tryptophan + tRNA(Trp) <=> AMP + Diphosphate + L-Tryptophanyl-tRNA(Trp) (R03664, EC 6.1.1.2). Catalysed by tryptophanyl-tRNA synthetase: trpS (HUW51_24015).
  L-Valine => L-Valyl-tRNA(Val). ATP + L-Valine + tRNA(Val) <=> AMP + Diphosphate + L-Valyl-tRNA(Val) (R03665, EC 6.1.1.9). Catalysed by valyl-tRNA synthetase: HUW51_04050.
  L-Aspartate => L-Aspartyl-tRNA(Asp). tRNA(Asp) + L-Aspartate + ATP <=> L-Aspartyl-tRNA(Asp) + Diphosphate + AMP (R05577, EC 6.1.1.12). Catalysed by aspartyl-tRNA synthetase: aspS (HUW51_09540).
  L-Glutamate => L-Glutamyl-tRNA(Glu). tRNA(Glu) + L-Glutamate + ATP <=> L-Glutamyl-tRNA(Glu) + Diphosphate + AMP (R05578, EC 6.1.1.17). Catalysed by glutamyl-tRNA synthetase: HUW51_07475.
  L-Serine => L-Seryl-tRNA(Sec). ATP + L-Serine + tRNA(Sec) <=> AMP + Diphosphate + L-Seryl-tRNA(Sec) (R08218, EC 6.1.1.11). Catalysed by seryl-tRNA synthetase: serS.
  L-Seryl-tRNA(Sec) => L-Selenocysteinyl-tRNA(Sec). L-Seryl-tRNA(Sec) + Selenophosphoric acid <=> L-Selenocysteinyl-tRNA(Sec) + Orthophosphate (R08219, EC 2.9.1.1). Catalysed by L-seryl-tRNA(Ser) seleniumtransferase: HUW51_22645.

## Other genes on the map
  HUW51_01560: tRNA-Ala [K14218]
  HUW51_10110: tRNA-Ala [K14218]
  HUW51_14110: tRNA-Ala [K14218]
  HUW51_22295: tRNA-Ala [K14218]
  HUW51_01975: tRNA-Arg [K14219]
  HUW51_10300: tRNA-Arg [K14219]
  HUW51_10555: tRNA-Arg [K14219]
  HUW51_22900: tRNA-Arg [K14219]
  HUW51_15710: tRNA-Asn [K14220]
  HUW51_21990: tRNA-Asp [K14221]
  HUW51_20245: tRNA-Cys [K14222]
  HUW51_14865: tRNA-Gln [K14223]
  HUW51_01290: tRNA-Glu [K14224]
  HUW51_23415: tRNA-Glu [K14224]
  HUW51_02600: tRNA-Gly [K14225]
  HUW51_03415: tRNA-Gly [K14225]
  HUW51_01680: tRNA-His [K14226]
  HUW51_01565: tRNA-Ile [K14227]
  HUW51_10105: tRNA-Ile [K14227]
  HUW51_22300: tRNA-Ile [K14227]
  HUW51_01595: tRNA-Leu [K14228]
  HUW51_01720: tRNA-Leu [K14228]
  HUW51_02595: tRNA-Leu [K14228]
  HUW51_03685: tRNA-Leu [K14228]
  HUW51_10455: tRNA-Leu [K14228]
  HUW51_21395: tRNA-Lys [K14229]
  HUW51_12480: tRNA-Met [K14230]
  HUW51_13125: tRNA-Ile [K14230]
  HUW51_16980: tRNA-Met [K14230]
  HUW51_20850: tRNA-Met [K14230]
  HUW51_07585: tRNA-Phe [K14231]
  HUW51_17205: tRNA-Pro [K14232]
  HUW51_22905: tRNA-Pro [K14232]
  HUW51_15645: tRNA-Ser [K14233]
  HUW51_18715: tRNA-Ser [K14233]
  HUW51_22910: tRNA-Ser [K14233]
  HUW51_03410: tRNA-Thr [K14234]
  HUW51_21285: tRNA-Thr [K14234]
  HUW51_03400: tRNA-Trp [K14235]
  HUW51_03420: tRNA-Tyr [K14236]
  HUW51_15790: tRNA-Val [K14237]
  HUW51_17325: tRNA-Val [K14237]
